Pathway: Nitrogen metabolism - Serratia quinivorans
KEGG pathway squ00910
Organism: Serratia quinivorans (Prokaryotes > Bacteria > Enterobacteria > Serratia)
Derived from the reference map by orthology, which does not show that the pathway is active here.
Only part of this genome's gene assignments is listed here.
Class: Metabolism > Energy metabolism

The biological process of the nitrogen cycle is a complex interplay among different microorganisms catalyzing different reactions, where nitrogen is found in various oxidation states ranging from +5 in nitrate to -3 in ammonia. The core nitrogen cycle involves four reduction pathways and two oxidation pathways. Nitrogen fixation is the process of reducing atmospheric molecular nitrogen to ammonia, a biologically useful reduced form incorporated into amino acids and other vital compounds. The ability of fixing atmospheric nitrogen by the nitrogenase enzyme complex is present in restricted prokaryotes (diazotrophs). The other reduction pathways are assimilatory nitrate reduction and dissimilatory nitrate reduction both for conversion to ammonia, and denitrification. Denitrification is a respiration in which nitrate or nitrite is reduced as a terminal electron acceptor under low oxygen or anoxic conditions, producing gaseous nitrogen compounds (N2, NO and N2O) to the atmosphere. The two oxidation pathways are nitrification and anaerobic ammonium oxidation (anammox). Nitrification is the oxidation of ammonia (NH3) with oxygen into nitrite followed by the oxidation of nitrite into nitrate. The first step is performed by ammonia-oxidizing microorganisms (e.g., Nitrosomonas and Nitrosococcus) and the second step by nitrite-oxidizing microorganisms (e.g., Nitrobacter). Anammox is a biochemical process of oxidizing ammonium (NH4+) into dinitrogen gas (N2) using nitrite as an electron acceptor. It occurs in the anammoxosome, a membrane bound compartment inside the cytoplasm, of anammox bacteria (e.g., Planctomycetes).

Dissimilatory nitrate reduction, nitrate => ammonia (module M00530, complete in this genome):
1) Nitrate => Nitrite. Nitrite + Acceptor + H2O <=> Nitrate + Reduced acceptor (R00798, EC 1.7.99.-). Catalysed by nitrate reductase / nitrite oxidoreductase, alpha subunit: E4343_01625; nitrate reductase / nitrite oxidoreductase, beta subunit: narH (E4343_01630); nitrate reductase gamma subunit: narI (E4343_01640); nitrate reductase (cytochrome): napA (E4343_23260); nitrate reductase (cytochrome), electron transfer subunit: napB (E4343_23265). Alternatively: Nitrate + Hydroquinone <=> Nitrite + Quinone + H2O (R09497, EC 1.7.5.1). Catalysed by nitrate reductase / nitrite oxidoreductase, alpha subunit: E4343_01625; nitrate reductase / nitrite oxidoreductase, beta subunit: narH; nitrate reductase gamma subunit: narI. Alternatively: 2 Ferrocytochrome + Nitrate <=> 2 Ferricytochrome + Nitrite + H2O (R03071, EC 1.9.6.1). Catalysed by nitrate reductase (cytochrome): napA.
2) Nitrite => Ammonia. Ammonia + 3 NAD+ + 2 H2O <=> Nitrite + 3 NADH + 3 H+ (R00787, EC 1.7.1.15). Catalysed by nitrite reductase (NADH) large subunit: E4343_17785; nitrite reductase (NADH) small subunit: nirD (E4343_17780).

Further reactions:
Ammonia => L-Glutamine. ATP + L-Glutamate + Ammonia <=> ADP + Orthophosphate + L-Glutamine (R00253, EC 6.3.1.2). Catalysed by glutamine synthetase: E4343_16450.
L-Glutamate <=> Ammonia. L-Glutamate + NADP+ + H2O <=> 2-Oxoglutarate + Ammonia + NADPH + H+ (R00248, EC 1.4.1.13, 1.4.1.4). Catalysed by glutamate dehydrogenase (NADP+): E4343_17290; glutamate synthase (NADPH) large chain: gltB (E4343_19050); glutamate synthase (NADPH) small chain: E4343_19045.
L-Glutamine => L-Glutamate. 2 L-Glutamate + NADP+ <=> L-Glutamine + 2-Oxoglutarate + NADPH + H+ (R00114, EC 1.4.1.13). Catalysed by glutamate synthase (NADPH) large chain: gltB; glutamate synthase (NADPH) small chain: E4343_19045.
CO2 => HCO3-. HCO3- + H+ <=> CO2 + H2O (R10092, EC 4.2.1.1). Catalysed by carbonic anhydrase: E4343_08430, E4343_09070, E4343_13820, E4343_20390; carbonic anhydrase: E4343_18670.
HCO3- + Cyanate => Carbamate. Cyanate + H+ + HCO3- <=> CO2 + Carbamate (R03546, EC 4.2.1.104). Catalysed by cyanate lyase: cynS (E4343_08435).
Hydroxylamine => Ammonia. Ammonia + NAD+ + H2O <=> Hydroxylamine + NADH + H+ (R00143, EC 1.7.99.1). Catalysed by hydroxylamine reductase: priS (E4343_07795).

Other genes on the map:
ntrB (E4343_01500): nitrate/nitrite transport system permease protein [K15577]
E4343_01505: ABC transporter ATP-binding protein [K15578; EC 7.3.2.4]

Modules complete in this genome:
Dissimilatory nitrate reduction, nitrate => ammonia (M00530)
